# ABC transporters - Thiothrix subterranea
KEGG pathway tsb02010
Organism: Thiothrix subterranea (Prokaryotes > Bacteria > other Gammaproteobacteria > Thiothrix)
Genes are placed on KEGG's reference pathway by orthology. The organism may not use every step.
Class: Environmental Information Processing > Membrane transport

Interactions and regulation (reference wiring, genes placed by orthology):
Orthophosphate is linked to the complex of HMY34_17855 [pstB] + pstA + pstC + HMY34_17890 [pstS]/HMY34_19385 [pstS] (relation type not given).
Tungstate is linked to the complex of HMY34_09560 [tupC] + HMY34_09565 [tupB] + HMY34_09570 [tupA] (relation type not given).
Nitrate/Nitrite/Cyanate is linked to the complex of HMY34_05885 [nrtC] + ntrB + HMY34_05895 [nrtA] (relation type not given).
Lipopolysaccharide is linked to the complex of HMY34_06320 [wzt]/HMY34_12290 [wzt]/HMY34_14685 [wzt] + HMY34_06325 [wzm]/HMY34_12285 [wzm]/HMY34_14690 [wzm] (relation type not given).
Spermidine/Putrescine is linked to the complex of potA + potB + potC + HMY34_17275 [potD] (relation type not given).
Fe3+ is linked to the complex of HMY34_03475 [afuC] + HMY34_03470 [afuB] + HMY34_03190 [afuA]/HMY34_03465 [afuA] (relation type not given).
Molybdate is linked to the complex of modC + modB + modA (relation type not given).
L-Amino acid is linked to the complex of HMY34_18145 [aapP] + HMY34_18140 [aapM] + HMY34_18125 [aapQ] + HMY34_18120 [aapJ] (relation type not given).
Lipoprotein is linked to the complex of lolD/HMY34_00290 [lolD] + HMY34_00285 [lolC_E_F]/HMY34_01885 [lolC_E_F]/HMY34_01890 [lolC_E_F] (relation type not given).
L-Arginine/L-Ornithine is linked to the complex of HMY34_08215 [aotP] + HMY34_08225 [aotQ] + HMY34_08230 [aotM] + HMY34_08220 [aotJ] (relation type not given).
Lipopolysaccharide is linked to the complex of lptB + lptG + lptF (relation type not given).
L-Valine/L-Leucine/L-Isoleucine is linked to the complex of HMY34_02275 [livF] + HMY34_02280 [livG] + HMY34_02285 [livM] + HMY34_02290 [livH] + HMY34_02295 [livK] (relation type not given).
Urea is linked to the complex of urtD + urtC + urtB + urtA (relation type not given).
Oligopeptide is linked to the complex of HMY34_17230 [oppF] + HMY34_02410 [oppD] + HMY34_19330 [oppC] + oppB + HMY34_02260 [oppA] (relation type not given).
Phospholipid is linked to the complex of HMY34_04550 [mlaF] + HMY34_04555 [mlaE] + HMY34_04545 [mlaD] (relation type not given).
Adenosine/Inosine/Uridine is linked to the complex of HMY34_11530 [bmpA] + HMY34_11535 [nupC] + HMY34_11545 [nupA] + HMY34_11540 [nupB] (relation type not given).
Zinc cation is linked to the complex of znuC + HMY34_06860 [znuB] + HMY34_06870 [znuA] (relation type not given).

Genes:
HMY34_09570: solute-binding protein [K05772]
HMY34_09565: ABC transporter permease [K05773]
HMY34_09560: ABC transporter ATP-binding protein [K06857; EC 7.3.2.6]
HMY34_05895: ABC transporter substrate-binding protein [K15576]
ntrB (HMY34_05890): nitrate ABC transporter permease [K15577]
HMY34_05885: ABC transporter ATP-binding protein [K15578; EC 7.3.2.4]
modA (HMY34_00125): molybdate ABC transporter substrate-binding protein [K02020]
modB (HMY34_00120): molybdate ABC transporter permease subunit [K02018]
modC (HMY34_00115): molybdenum ABC transporter ATP-binding protein [K02017; EC 7.3.2.5]
HMY34_03190: Fe(3+) ABC transporter substrate-binding protein [K02012]
HMY34_03465: Fe(3+) ABC transporter substrate-binding protein [K02012]
HMY34_03470: iron ABC transporter permease [K02011]
HMY34_03475: ABC transporter ATP-binding protein [K02010; EC 7.2.2.7]
HMY34_17275: extracellular solute-binding protein [K11069]
potC (HMY34_17270): spermidine/putrescine ABC transporter permease PotC [K11070]
potB (HMY34_17265): spermidine/putrescine ABC transporter permease PotB [K11071]
potA (HMY34_17260): spermidine/putrescine ABC transporter ATP-binding protein PotA [K11072; EC 7.6.2.11]
HMY34_04545: MCE family protein [K02067]
HMY34_04555: MlaE family lipid ABC transporter permease subunit [K02066]
HMY34_04550: ATP-binding cassette domain-containing protein [K02065]
HMY34_11530: BMP family ABC transporter substrate-binding protein [K07335]
HMY34_11540: ABC transporter permease [K23535]
HMY34_11535: ABC transporter permease [K23536]
HMY34_11545: ABC transporter ATP-binding protein [K23537]
HMY34_17890: phosphate ABC transporter substrate-binding protein [K02040]
HMY34_19385: phosphate ABC transporter substrate-binding protein [K02040]
pstC (HMY34_17865): phosphate ABC transporter permease subunit PstC [K02037]
pstA (HMY34_17860): phosphate ABC transporter permease PstA [K02038]
HMY34_17855: phosphate ABC transporter ATP-binding protein [K02036; EC 7.3.2.1]
HMY34_18120: amino acid ABC transporter substrate-binding protein [K09969]
HMY34_18125: ABC transporter permease subunit [K09970]
HMY34_18140: amino acid ABC transporter permease [K09971]
HMY34_18145: amino acid ABC transporter ATP-binding protein [K09972; EC 7.4.2.1]
HMY34_08220: transporter substrate-binding domain-containing protein [K10022]
HMY34_08230: ABC transporter permease [K10023]
HMY34_08225: ABC transporter permease [K10024]
HMY34_08215: ATP-binding cassette domain-containing protein [K10025; EC 7.4.2.1]
HMY34_02295: branched-chain amino acid ABC transporter substrate-binding protein [K01999]
HMY34_02290: branched-chain amino acid ABC transporter permease [K01997]
HMY34_02285: ABC transporter ATP-binding protein [K01998]
HMY34_02280: ABC transporter ATP-binding protein [K01995]
HMY34_02275: ABC transporter ATP-binding protein [K01996]
urtA (HMY34_08205): urea ABC transporter substrate-binding protein [K11959]
urtB (HMY34_08200): urea ABC transporter permease subunit UrtB [K11960]
urtC (HMY34_08195): urea ABC transporter permease subunit UrtC [K11961]
urtD (HMY34_08190): urea ABC transporter ATP-binding protein UrtD [K11962]
HMY34_02260: peptide ABC transporter substrate-binding protein [K15580]
oppB (HMY34_19335): oligopeptide ABC transporter permease OppB [K15581]
HMY34_19330: ABC transporter permease subunit [K15582]
HMY34_02410: ABC transporter ATP-binding protein [K15583]
HMY34_17230: ATP-binding cassette domain-containing protein [K10823]
HMY34_14895: ABC transporter ATP-binding protein [K13896]
HMY34_06870: zinc ABC transporter solute-binding protein [K09815]
HMY34_06860: hypothetical protein [K09816]
znuC (HMY34_06865): zinc ABC transporter ATP-binding protein ZnuC [K09817; EC 7.2.2.20]
HMY34_06325: ABC transporter permease [K09690]
HMY34_12285: ABC transporter permease [K09690]
HMY34_14690: ABC transporter permease [K09690]
HMY34_06320: ABC transporter ATP-binding protein [K09691; EC 7.5.2.14]
HMY34_12290: ABC transporter ATP-binding protein [K09691; EC 7.5.2.14]
HMY34_14685: ABC transporter ATP-binding protein [K09691; EC 7.5.2.14]
HMY34_00285: ABC transporter permease [K09808]
HMY34_01885: lipoprotein-releasing ABC transporter permease subunit [K09808]
HMY34_01890: lipoprotein-releasing ABC transporter permease subunit [K09808]
HMY34_00290: ABC transporter ATP-binding protein [K09810; EC 7.6.2.-]
lolD (HMY34_01895): lipoprotein-releasing ABC transporter ATP-binding protein LolD [K09810; EC 7.6.2.-]
lptF (HMY34_14155): LPS export ABC transporter permease LptF [K07091]
lptG (HMY34_14150): LPS export ABC transporter permease LptG [K11720]
lptB (HMY34_15265): LPS export ABC transporter ATP-binding protein [K06861; EC 7.5.2.5]
ftsX (HMY34_14905): cell division protein FtsX [K09811]
ftsE (HMY34_14910): cell division ATP-binding protein FtsE [K09812]
msbA (HMY34_15455): lipid A export permease/ATP-binding protein MsbA [K11085; EC 7.5.2.6]
HMY34_07390: ABC transporter ATP-binding protein/permease [K24821]
HMY34_14700: type I secretion system permease/ATPase [K12536]
cydC (HMY34_16780): thiol reductant ABC exporter subunit CydC [K16012]
cydD (HMY34_16775): thiol reductant ABC exporter subunit CydD [K16013]
